# Alanine, aspartate and glutamate metabolism - Gluconobacter japonicus
KEGG pathway gjo00250
Organism: Gluconobacter japonicus (Prokaryotes > Bacteria > Alphaproteobacteria > Gluconobacter)
The steps and any description are KEGG's general ones. This genome's genes are matched to them by orthology.
Only part of this genome's gene assignments is listed here.
Class: Metabolism > Amino acid metabolism

[Reactions]
  L-Glutamate <=> Ammonia + 2-Oxoglutarate. L-Glutamate + NADP+ + H2O <=> 2-Oxoglutarate + Ammonia + NADPH + H+ (R00248, EC 1.4.1.13). Catalysed by glutamate synthase (NADPH) large chain: gltB (ACQW08_09030).
  L-Glutamine + 2-Oxoglutarate => L-Glutamate. 2 L-Glutamate + NADP+ <=> L-Glutamine + 2-Oxoglutarate + NADPH + H+ (R00114, EC 1.4.1.13). Catalysed by glutamate synthase (NADPH) large chain: gltB.
  L-Glutamate => L-Glutamine. ATP + L-Glutamate + Ammonia <=> ADP + Orthophosphate + L-Glutamine (R00253, EC 6.3.1.2). Catalysed by glutamine synthetase: glnA (ACQW08_12285).
  L-Glutamine => Ammonia + L-Glutamate. L-Glutamine + H2O <=> L-Glutamate + Ammonia (R00256, EC 3.5.1.2, 6.3.5.5). Catalysed by carbamoyl-phosphate synthase large subunit: carB (ACQW08_02230); carbamoyl-phosphate synthase small subunit: carA (ACQW08_02235); phosphoribosylformylglycinamidine synthase subunit PurQ / glutaminase: purQ (ACQW08_04975).
  L-Glutamine => Carbamoyl phosphate. 2 ATP + L-Glutamine + HCO3- + H2O <=> 2 ADP + Orthophosphate + L-Glutamate + Carbamoyl phosphate (R00575, EC 6.3.5.5). Catalysed by carbamoyl-phosphate synthase large subunit: carB; carbamoyl-phosphate synthase small subunit: carA.
  L-Glutamine => D-Glucosamine 6-phosphate. L-Glutamine + D-Fructose 6-phosphate <=> L-Glutamate + D-Glucosamine 6-phosphate (R00768, EC 2.6.1.16). Catalysed by glutamine---fructose-6-phosphate transaminase (isomerizing): glmS (ACQW08_03965).
  L-Glutamine => 5-Phosphoribosylamine. 5-Phosphoribosylamine + Diphosphate + L-Glutamate <=> L-Glutamine + 5-Phospho-alpha-D-ribose 1-diphosphate + H2O (R01072, EC 2.4.2.14). Catalysed by amidophosphoribosyltransferase: purF (ACQW08_09910).
  L-Aspartate <=> L-Asparagine. ATP + L-Aspartate + L-Glutamine + H2O <=> AMP + Diphosphate + L-Asparagine + L-Glutamate (R00578, EC 6.3.5.4). Catalysed by asparagine synthase (glutamine-hydrolysing): asnB (ACQW08_08155).
  N6-(1,2-Dicarboxyethyl)-AMP => Fumarate. N6-(1,2-Dicarboxyethyl)-AMP <=> Fumarate + AMP (R01083, EC 4.3.2.2). Catalysed by adenylosuccinate lyase: purB (ACQW08_04995).
  N-(L-Arginino)succinate => Fumarate. N-(L-Arginino)succinate <=> Fumarate + L-Arginine (R01086, EC 4.3.2.1). Catalysed by argininosuccinate lyase: argH (ACQW08_08200).
